Mannose type O-glycan biosynthesis - Hetaerina americana (American ruby spot damselfly)
KEGG pathway hamr00515
Organism: Hetaerina americana (American ruby spot damselfly) (Eukaryotes > Animals > Insects > other Insecta)
Genes are placed on KEGG's reference pathway by orthology. The organism may not use every step.
Class: Metabolism > Glycan biosynthesis and metabolism

[O-glycan biosynthesis, mannose type (core M3) (module M00872, complete in this genome)]
Step 1: Dolichyl phosphate D-mannose + [Protein]-L-serine => (Man)1 (Ser/Thr)1. Dolichyl phosphate D-mannose + [Protein]-L-serine <=> Dolichyl phosphate + G13027 (R07620, EC 2.4.1.109). Catalysed by dolichyl-phosphate-mannose-protein mannosyltransferase: rt (139689562), tw (139698667).
Step 2: (Man)1 (Ser/Thr)1 => (GlcNAc)1 (Man)1 (Ser/Thr)1. UDP-N-acetyl-D-glucosamine + G13027 <=> UDP + G13087 (R11407, EC 2.4.1.312). Catalysed by protein O-mannose beta-1,4-N-acetylglucosaminyltransferase: 139690526.
Step 3: (GlcNAc)1 (Man)1 (Ser/Thr)1 => O-mannose core M3. G13087 + UDP-N-acetyl-D-galactosamine <=> O-mannose core M3 + UDP (R12292, EC 2.4.1.313). Catalysed by beta-1,3-N-acetylgalactosaminyltransferase 2: 139686372.
Step 4: O-mannose core M3 => Phospho-core M3. O-mannose core M3 + ATP <=> Phospho-core M3 + ADP (R12293, EC 2.7.1.183). Catalysed by glycoprotein-mannosyl O6-kinase: 139694074.
Step 5: New starting compound: CTP + D-Ribitol 5-phosphate => CDP-ribitol. CTP + D-Ribitol 5-phosphate <=> Diphosphate + CDP-ribitol (R02921, EC 2.7.7.40). Catalysed by D-ribitol-5-phosphate cytidylyltransferase: 139690245.
Step 6: CDP-ribitol + Phospho-core M3 => (GalNAc)1 (GlcNAc)1 (Man)1 (Rib-ol)1 (P)2 (Ser/Thr)1. Phospho-core M3 + CDP-ribitol <=> G13093 + CMP (R12294, EC 2.7.8.-). Catalysed by fukutin: 139686295.
Step 7: (GalNAc)1 (GlcNAc)1 (Man)1 (Rib-ol)1 (P)2 (Ser/Thr)1 => (GalNAc)1 (GlcNAc)1 (Man)1 (Rib-ol)2 (P)3 (Ser/Thr)1. G13093 + CDP-ribitol <=> G13094 + CMP (R12295, EC 2.7.8.-). Catalysed by fukutin-related protein: 139685927.
Step 8: (GalNAc)1 (GlcNAc)1 (Man)1 (Rib-ol)2 (P)3 (Ser/Thr)1 => (GalNAc)1 (GlcNAc)1 (Man)1 (Rib-ol)2 (Xyl)1 (P)3 (Ser/Thr)1. UDP-D-xylose + G13094 <=> UDP + G13095 (R12244, EC 2.4.2.61). Catalysed by alpha-dystroglycan beta1,4-xylosyltransferase: 139685702.
Step 9: (GalNAc)1 (GlcNAc)1 (Man)1 (Rib-ol)2 (Xyl)1 (P)3 (Ser/Thr)1 => (GalNAc)1 (GlcA)1 (GlcNAc)1 (Man)1 (Rib-ol)2 (Xyl)1 (P)3 (Ser/Thr)1. G13095 + UDP-D-glucuronate <=> G13096 + UDP (R12296, EC 2.4.1.-). Catalysed by beta-1,4-glucuronyltransferase 1: 139688329, 139688564, 139692774.
Step 10: (GalNAc)1 (GlcA)1 (GlcNAc)1 (Man)1 (Rib-ol)2 (Xyl)1 (P)3 (Ser/Thr)1 => (GalNAc)1 (GlcA)1 (GlcNAc)1 (Man)1 (Rib-ol)2 (Xyl)2 (P)3 (Ser/Thr)1. G13096 + UDP-D-xylose <=> G13097 + UDP (R12297, EC 2.4.2.-). Catalysed by glycosyltransferase-like protein LARGE: 139697876.
Step 11: (GalNAc)1 (GlcA)1 (GlcNAc)1 (Man)1 (Rib-ol)2 (Xyl)2 (P)3 (Ser/Thr)1 => (GalNAc)1 (GlcA)2 (GlcNAc)1 (Man)1 (Rib-ol)2 (Xyl)2 (P)3 (Ser/Thr)1. G13097 + UDP-D-glucuronate <=> G13098 + UDP (R12298, EC 2.4.1.-). Catalysed by glycosyltransferase-like protein LARGE: 139697876.

[Further reactions]
- (Man)1 (Ser/Thr)1 => (GlcNAc)1 (Man)1 (Ser/Thr)1. UDP-N-acetyl-D-glucosamine + G13027 <=> UDP + G13026 (R07619, EC 2.4.1.-). Catalysed by beta-1,2-N-acetylglucosaminyltransferase: 139685691.

[Other genes on the map]
- 139695618
- 139696104

[Modules complete in this genome]
- O-glycan biosynthesis, mannose type (core M3) (M00872)
